L-arabinan degradation in Actinophytocola xanthii

Class: Glycan metabolism. Proteins placed by automatic annotation (unreviewed entries).

Other members. Genes: BU204_17370 (A0A1Q8CPR0)
